Pathway: Viral life cycle - HIV-1 - Mycobacterium heckeshornense
KEGG pathway mhek03250
Organism: Mycobacterium heckeshornense (Prokaryotes > Bacteria > Actinomycetota > Mycobacterium)
Genes are placed on KEGG's reference pathway by orthology. The organism may not use every step.
Class: Genetic Information Processing > Information processing in viruses

Genes:
- ppiA (JMUB5695_00011): putative peptidyl-prolyl cis-trans isomerase A [K03767; EC 5.2.1.8]
